Propanoyl-CoA degradation in Methylobacterium planeticum

Class: Metabolic intermediate metabolism. Proteins placed by automatic annotation (unreviewed entries).

Sub-pathway: succinyl-CoA from propanoyl-CoA
Step 1 of 3: propionyl-CoA carboxylase (EC 6.4.1.3). Genes: F6X51_01705 (A0A6N6MWJ6)
  propanoyl-CoA + hydrogencarbonate + ATP = (S)-methylmalonyl-CoA + ADP + phosphate + H(+) [RHEA:23720]
